Phenylalanine metabolism in Collinsella aerofaciens ERR1022300
Subsystem of AGORA2 Collinsella aerofaciens ERR1022300, a genome-scale metabolic model of Collinsella aerofaciens ERR1022300, version 2.01. It holds 11 reactions and 12 genes.

- D-Erythrose 4-phosphate + Water + Phosphoenolpyruvate → 2-Dehydro-3-deoxy-D-arabino-heptonate 7-phosphate + hydrogenphosphate in the cytosol. 3-deoxy-D-arabino-heptulosonate 7-phosphate synthetase (EC 4.1.2.15), encoded by unknown gene and ERR1022300.contigs.RAST.CDS.226 and ERR1022300.contigs.RAST.CDS.1379. MetaNetX MNXR1486.
- 2-Dehydro-3-deoxy-D-arabino-heptonate 7-phosphate → 3-Dehydroquinate + hydrogenphosphate in the cytosol. 3-dehydroquinate synthase (EC 4.2.3.4), encoded by ERR1022300.contigs.RAST.CDS.774 or ERR1022300.contigs.RAST.CDS.1381. MetaNetX MNXR1594.
- 3-Dehydroquinate → 3-Dehydroshikimate + Water in the cytosol. 3-dehydroquinate dehydratase, irreversible (EC 4.2.1.10), encoded by ERR1022300.contigs.RAST.CDS.1386. MetaNetX MNXR55233.
- 3-Dehydroshikimate + proton + Nicotinamide adenine dinucleotide phosphate - reduced ⇌ Nicotinamide adenine dinucleotide phosphate + Shikimate in the cytosol. shikimate dehydrogenase (EC 1.1.1.25), encoded by ERR1022300.contigs.RAST.CDS.1385. MetaNetX MNXR55917.
- ATP + Shikimate → ADP + proton + Shikimate 5-phosphate in the cytosol. shikimate kinase (EC 2.7.1.71), encoded by ERR1022300.contigs.RAST.CDS.775. MetaNetX MNXR4842.
- Phosphoenolpyruvate + Shikimate 5-phosphate ⇌ 5-O-(1-Carboxyvinyl)-3-phosphoshikimate + hydrogenphosphate in the cytosol. 3-phosphoshikimate 1-carboxyvinyltransferase (EC 2.5.1.19), encoded by ERR1022300.contigs.RAST.CDS.1382. MetaNetX MNXR4464.
- 5-O-(1-Carboxyvinyl)-3-phosphoshikimate → chorismate + hydrogenphosphate in the cytosol. chorismate synthase (EC 4.2.3.5), encoded by ERR1022300.contigs.RAST.CDS.1383. MetaNetX MNXR1160.
- chorismate → Prephenate in the cytosol. chorismate mutase (EC 5.4.99.5), no gene assigned. MetaNetX MNXR1159.
- L-Arogenate + Oxaloacetate ⇌ L-aspartate + Prephenate in the cytosol. L-arogenate:2-oxoglutarate aminotransferase (EC 2.6.1.57), encoded by ERR1022300.contigs.RAST.CDS.1792. MetaNetX MNXR8691.
- proton + Prephenate → Carbon dioxide + Water + keto-phenylpyruvate in the cytosol. prephenate dehydratase (EC 4.2.1.51), encoded by ERR1022300.contigs.RAST.CDS.1384. MetaNetX MNXR4404.
- 2-Oxoglutarate + L-phenylalanine ⇌ L-glutamate + keto-phenylpyruvate in the cytosol. Phenylalanine Transaminase (EC 2.6.1.1, 2.6.1.42, 2.6.1.5, 2.6.1.57, 2.6.1.58, 2.6.1.9), encoded by ERR1022300.contigs.RAST.CDS.1792 or (unknown gene and ERR1022300.contigs.RAST.CDS.360). Rhea 25155; KEGG R00694; MetaNetX MNXR102631.